Amino acid metabolism > biosynthesis > glutamate family > glutamate-derived amino acids > ornithine > N2-acetylornithine aminotransferase
Erigeron canadensis, MapMan bin assignment (PLAZA 5.0)

Identifier: 4.1.1.1.1.4
Parent bin: Amino acid metabolism > biosynthesis > glutamate family > glutamate-derived amino acids > ornithine

Genes assigned to this bin (2):
- ECA246G4731
- ECA246G1772
